Oxidative phosphorylation in Haladaptatus litoreus

Class: Energy metabolism. Proteins placed by automatic annotation (unreviewed entries).

Other members. Genes: SAMN05421858_0871 (A0A1N6WUA5), SAMN05421858_4087 (A0A1N7E7H7)
